TRNA-queuosine biosynthesis in Thalassospira alkalitolerans

Class: tRNA modification. Proteins placed by automatic annotation (unreviewed entries).

Member: preQ1 synthase (EC 1.7.1.13). Genes: queF (TALK_04300, A0A1Y2LHQ7)
  7-aminomethyl-7-carbaguanine + 2 NADP(+) = 7-cyano-7-carbaguanine + 2 NADPH + 3 H(+) [RHEA:13409]
Member: tRNA-guanosine(34) preQ1 transglycosylase (EC 2.4.2.29). Genes: tgt (TALK_04295, A0A1Y2LGV7)
  7-aminomethyl-7-carbaguanine + guanosine(34) in tRNA = 7-aminomethyl-7-carbaguanosine(34) in tRNA + guanine [RHEA:24104]
Member: S-adenosylmethionine:tRNA ribosyltransferase-isomerase (EC 2.4.99.17). Genes: queA (TALK_04290, A0A1Y2LEY0)
  7-aminomethyl-7-carbaguanosine(34) in tRNA + S-adenosyl-L-methionine = epoxyqueuosine(34) in tRNA + adenine + L-methionine + 2 H(+) [RHEA:32155]
Member: epoxyqueuosine reductase (EC 1.17.99.6). Genes: queG (TALK_04320, A0A1Y2LFB1)
  epoxyqueuosine(34) in tRNA + AH2 = queuosine(34) in tRNA + A + H2O [RHEA:32159]
